Organism: Oropetium thomaeum
Source: MapMan bin assignment (PLAZA 5.0)

Genes assigned to this bin (1):
- Ot_Chr2_gn32563

MapMan bin: Cytoskeleton organisation > microtubular network > microtubule Tubulin heterodimer formation > Augmin gamma-Tubulin Ring Complex recruiting complex > component AUG3
Identifier: 20.1.2.2.3
Parent bin: Cytoskeleton organisation > microtubular network > microtubule Tubulin heterodimer formation > Augmin gamma-Tubulin Ring Complex recruiting complex
